L-kynurenine degradation in Symbiodinium necroappetens

Class: Amino-acid degradation. Proteins placed by automatic annotation (unreviewed entries).

Sub-pathway: L-alanine and anthranilate from L-kynurenine
Step 1 of 1: kynureninase (EC 3.7.1.3). Genes: kynU (SNEC2469_LOCUS9718, A0A812QDQ4)
  L-kynurenine + H2O = anthranilate + L-alanine + H(+) [RHEA:16813]
  3-hydroxy-L-kynurenine + H2O = 3-hydroxyanthranilate + L-alanine + H(+) [RHEA:25143]
Step 1 of 1: kynureninase (EC 3.7.1.3). Genes: kynu (SNEC2469_LOCUS26782, A0A813A6C8)
  3-hydroxy-L-kynurenine + H2O = 3-hydroxyanthranilate + L-alanine + H(+) [RHEA:25143]
  L-kynurenine + H2O = anthranilate + L-alanine + H(+) [RHEA:16813]
